Pathway: Peptidoglycan biosynthesis - Serratia odorifera
KEGG pathway sof00550
Organism: Serratia odorifera (Prokaryotes > Bacteria > Enterobacteria > Serratia)
Projected from a reference pathway through KEGG orthologs, so not all of it need apply to this organism.
Class: Metabolism > Glycan biosynthesis and metabolism

Peptidoglycan is a macromolecule made of long aminosugar strands cross-linked by short peptides. It forms the cell wall in bacteria surrounding the cytoplasmic membrane. The glycan strands are typically comprised of repeating N-acetylglucosamine (GlcNAc) and N-acetylmuramic acid (MurNAc) disaccharides. Each MurNAc is linked to a peptide of three to five amino acid residues. Disaccharide subunits are first assembled on the cytoplasmic side of the bacterial membrane on a polyisoprenoid anchor (lipid I and II). Polymerization of disaccharide subunits by transglycosylases and cross-linking of glycan strands by transpeptidases occur on the other side of the membrane. Bacterial cell wall biosynthesis inhibitors form a major class of antibiotics.

Reactions:
* UDP-N-acetyl-alpha-D-glucosamine => UDP-N-acetyl-3-(1-carboxyvinyl)-D-glucosamine. Phosphoenolpyruvate + UDP-N-acetyl-alpha-D-glucosamine <=> UDP-N-acetyl-3-(1-carboxyvinyl)-D-glucosamine + Orthophosphate (R00660, EC 2.5.1.7). Catalysed by UDP-N-acetylglucosamine 1-carboxyvinyltransferase: murA (NCTC11214_02317).
* UDP-N-acetyl-3-(1-carboxyvinyl)-D-glucosamine => UDP-N-acetylmuramate. UDP-N-acetylmuramate + NAD+ <=> UDP-N-acetyl-3-(1-carboxyvinyl)-D-glucosamine + NADH + H+ (R03191, EC 1.3.1.98). Catalysed by UDP-N-acetylmuramate dehydrogenase: murB (NCTC11214_02068).
* UDP-N-acetylmuramate => UDP-N-acetylmuramoyl-L-alanine. ATP + UDP-N-acetylmuramate + L-Alanine <=> ADP + Orthophosphate + UDP-N-acetylmuramoyl-L-alanine (R03193, EC 6.3.2.8). Catalysed by UDP-N-acetylmuramate--alanine ligase: murC (NCTC11214_00761).
* UDP-N-acetylmuramoyl-L-alanine => UDP-N-acetylmuramoyl-L-alanyl-D-glutamate. ATP + UDP-N-acetylmuramoyl-L-alanine + D-Glutamate <=> ADP + Orthophosphate + UDP-N-acetylmuramoyl-L-alanyl-D-glutamate (R02783, EC 6.3.2.9). Catalysed by UDP-N-acetylmuramoylalanine--D-glutamate ligase: murD (NCTC11214_00766).
* UDP-N-acetylmuramoyl-L-alanyl-gamma-D-glutamyl-L-lysine + D-Alanyl-D-alanine => UDPMurNAc(oyl-L-Ala-D-gamma-Glu-L-Lys-D-Ala-D-Ala). ATP + UDP-N-acetylmuramoyl-L-alanyl-gamma-D-glutamyl-L-lysine + D-Alanyl-D-alanine <=> ADP + Orthophosphate + UDPMurNAc(oyl-L-Ala-D-gamma-Glu-L-Lys-D-Ala-D-Ala) (R04573, EC 6.3.2.10). Catalysed by UDP-N-acetylmuramoyl-tripeptide--D-alanyl-D-alanine ligase: murF (NCTC11214_00769).
* UDPMurNAc(oyl-L-Ala-D-gamma-Glu-L-Lys-D-Ala-D-Ala) + di-trans,poly-cis-Undecaprenyl phosphate => MurAc(oyl-L-Ala-D-gamma-Glu-L-Lys-D-Ala-D-Ala)-diphospho-undecaprenol. UDPMurNAc(oyl-L-Ala-D-gamma-Glu-L-Lys-D-Ala-D-Ala) + di-trans,poly-cis-Undecaprenyl phosphate <=> UMP + MurAc(oyl-L-Ala-D-gamma-Glu-L-Lys-D-Ala-D-Ala)-diphospho-undecaprenol (R05629, EC 2.7.8.13). Catalysed by phospho-N-acetylmuramoyl-pentapeptide-transferase: mraY_1 (NCTC11214_00767), mraY_2 (NCTC11214_00768).
* MurAc(oyl-L-Ala-D-gamma-Glu-L-Lys-D-Ala-D-Ala)-diphospho-undecaprenol => Undecaprenyl-diphospho-N-acetylmuramoyl-(N-acetylglucosamine)-L-alanyl-gamma-D-glutamyl-L-lysyl-D-alanyl-D-alanine. MurAc(oyl-L-Ala-D-gamma-Glu-L-Lys-D-Ala-D-Ala)-diphospho-undecaprenol + UDP-N-acetyl-alpha-D-glucosamine <=> Undecaprenyl-diphospho-N-acetylmuramoyl-(N-acetylglucosamine)-L-alanyl-gamma-D-glutamyl-L-lysyl-D-alanyl-D-alanine + UDP (R05662, EC 2.4.1.227). Catalysed by UDP-N-acetylglucosamine--N-acetylmuramyl-(pentapeptide) pyrophosphoryl-undecaprenol N-acetylglucosamine transferase: murG_1 (NCTC11214_00762).
* UDP-N-acetylmuramoyl-L-alanyl-D-glutamate => UDP-N-acetylmuramoyl-L-alanyl-gamma-D-glutamyl-meso-2,6-diaminopimelate. ATP + UDP-N-acetylmuramoyl-L-alanyl-D-glutamate + meso-2,6-Diaminoheptanedioate <=> ADP + Orthophosphate + UDP-N-acetylmuramoyl-L-alanyl-gamma-D-glutamyl-meso-2,6-diaminopimelate (R02788, EC 6.3.2.13). Catalysed by UDP-N-acetylmuramoyl-L-alanyl-D-glutamate--2,6-diaminopimelate ligase: murE (NCTC11214_00770).
* UDP-N-acetylmuramoyl-L-alanyl-gamma-D-glutamyl-meso-2,6-diaminopimelate + D-Alanyl-D-alanine => UDP-N-acetylmuramoyl-L-alanyl-D-glutamyl-6-carboxy-L-lysyl-D-alanyl-D-alanine. ATP + UDP-N-acetylmuramoyl-L-alanyl-gamma-D-glutamyl-meso-2,6-diaminopimelate + D-Alanyl-D-alanine <=> ADP + Orthophosphate + UDP-N-acetylmuramoyl-L-alanyl-D-glutamyl-6-carboxy-L-lysyl-D-alanyl-D-alanine (R04617, EC 6.3.2.10). Catalysed by UDP-N-acetylmuramoyl-tripeptide--D-alanyl-D-alanine ligase: murF.
* UDP-N-acetylmuramoyl-L-alanyl-D-glutamyl-6-carboxy-L-lysyl-D-alanyl-D-alanine + di-trans,poly-cis-Undecaprenyl phosphate => Undecaprenyl-diphospho-N-acetylmuramoyl-L-alanyl-D-glutamyl-meso-2,6-diaminopimeloyl-D-alanyl-D-alanine. UDP-N-acetylmuramoyl-L-alanyl-D-glutamyl-6-carboxy-L-lysyl-D-alanyl-D-alanine + di-trans,poly-cis-Undecaprenyl phosphate <=> UMP + Undecaprenyl-diphospho-N-acetylmuramoyl-L-alanyl-D-glutamyl-meso-2,6-diaminopimeloyl-D-alanyl-D-alanine (R05630, EC 2.7.8.13). Catalysed by phospho-N-acetylmuramoyl-pentapeptide-transferase: mraY_1, mraY_2.
* Undecaprenyl-diphospho-N-acetylmuramoyl-L-alanyl-D-glutamyl-meso-2,6-diaminopimeloyl-D-alanyl-D-alanine => Undecaprenyl-diphospho-N-acetylmuramoyl-(N-acetylglucosamine)-L-alanyl-D-glutamyl-meso-2,6-diaminopimeloyl-D-alanyl-D-alanine. Undecaprenyl-diphospho-N-acetylmuramoyl-L-alanyl-D-glutamyl-meso-2,6-diaminopimeloyl-D-alanyl-D-alanine + UDP-N-acetyl-alpha-D-glucosamine <=> Undecaprenyl-diphospho-N-acetylmuramoyl-(N-acetylglucosamine)-L-alanyl-D-glutamyl-meso-2,6-diaminopimeloyl-D-alanyl-D-alanine + UDP (R05032, EC 2.4.1.227). Catalysed by UDP-N-acetylglucosamine--N-acetylmuramyl-(pentapeptide) pyrophosphoryl-undecaprenol N-acetylglucosamine transferase: murG_1.
* UDP-N-acetyl-3-(1-carboxyvinyl)-D-glucosamine => UDP-N-acetylmuramate. UDP-N-acetylmuramate + NADP+ <=> UDP-N-acetyl-3-(1-carboxyvinyl)-D-glucosamine + NADPH + H+ (R03192, EC 1.3.1.98). Catalysed by UDP-N-acetylmuramate dehydrogenase: murB.
* D-Alanine <=> D-Alanyl-D-alanine. ATP + 2 D-Alanine <=> ADP + Orthophosphate + D-Alanyl-D-alanine (R01150, EC 6.3.2.4). Catalysed by D-alanine-D-alanine ligase: ddl (NCTC11214_00760), ddlA (NCTC11214_05550).
* trans,trans-Farnesyl diphosphate => di-trans,poly-cis-Undecaprenyl diphosphate. trans,trans-Farnesyl diphosphate + 8 Isopentenyl diphosphate <=> di-trans,poly-cis-Undecaprenyl diphosphate + 8 Diphosphate (R06447, EC 2.5.1.31). Catalysed by undecaprenyl diphosphate synthase: uppS (NCTC11214_02857).
* di-trans,poly-cis-Undecaprenyl diphosphate => di-trans,poly-cis-Undecaprenyl phosphate. di-trans,poly-cis-Undecaprenyl diphosphate + H2O <=> di-trans,poly-cis-Undecaprenyl phosphate + Orthophosphate (R05627, EC 3.6.1.27). Catalysed by undecaprenyl-diphosphatase: uppP (NCTC11214_02389); undecaprenyl-diphosphatase: ybjG (NCTC11214_05276).

Other genes on the map:
* pbpD (NCTC11214_02332): Penicillin-binding protein 4 precursor [K03814; EC 2.4.99.28]
* mrcA_1 (NCTC11214_01360): Penicillin-binding protein 1A [K05366; EC 2.4.99.28, 3.4.16.4]
* mrcB (NCTC11214_02645): Murein polymerase [K05365; EC 2.4.99.28, 3.4.16.4]
* ftsW_2 (NCTC11214_00765): Cell division protein FtsW [K03588; EC 2.4.99.28]
* mrdB (NCTC11214_05733): Rod shape-determining protein RodA [K05837; EC 2.4.99.28]
* ftsI_2 (NCTC11214_04350): Peptidoglycan synthase FtsI precursor [K05515; EC 3.4.16.4]
* ftsI_5 (NCTC11214_05732): Peptidoglycan synthase FtsI precursor [K05515; EC 3.4.16.4]
* ftsI_1 (NCTC11214_00771): Peptidoglycan synthase FtsI precursor [K03587; EC 3.4.16.4]
* ftsI_3 (NCTC11214_04351): Peptidoglycan synthase FtsI precursor [K03587; EC 3.4.16.4]
* ftsI_4 (NCTC11214_04352): Peptidoglycan synthase FtsI precursor [K03587; EC 3.4.16.4]
* dacD (NCTC11214_04255): D-alanyl-D-alanine carboxypeptidase dacD precursor [K07258; EC 3.4.16.4]
* dacC (NCTC11214_05285): D-alanyl-D-alanine carboxypeptidase dacC precursor [K07258; EC 3.4.16.4]
* dacA (NCTC11214_05735): D-alanyl-D-alanine carboxypeptidase dacA precursor [K07258; EC 3.4.16.4]
* dacB (NCTC11214_01124): D-alanyl-D-alanine carboxypeptidase dacB precursor [K07259; EC 3.4.16.4, 3.4.21.-]
